Synthesis of diphthamide-EEF2

Organism: Rattus norvegicus
Source: Reactome R-RNO-5358493; GO: protein histidyl modification to diphthamide (GO:0017183)

Inferred computationally, by protein orthology, from the curated human pathway; names of forms and residue numbers follow that pathway's proteins.

Part of: Gamma carboxylation, hypusinylation, hydroxylation, and arylsulfatase activation

PMID: 721806, 15485916, 164179, 23468660, 23971743, 24739148, 25352115, 20040

Steps (the source gives no order):

1. DPH5 transfers four methyl groups from AdoMet to aminocarboxypropyl EEF2
Inputs: aminocarboxypropyl EEF2 (Eef2) + 4 SAM
Outputs: Me-diphthine EEF2 (Eef2) + 4 SAH
Compartment: cytosol
Catalysed by: DPH5, diphthine methyl ester synthase activity (EC 2.1.1.314)
Where:
  aminocarboxypropyl EEF2 (Eef2): with modified L-histidine residue at 715
  SAM = S-adenosyl-L-methionine zwitterion
  Me-diphthine EEF2 (Eef2): with modified L-histidine residue at 715
  SAH = S-adenosyl-L-homocysteine zwitterion
PMID: 1508200, 15485916, 3346227

2. DPH6 ligates ammonium to diphthine-EEF2
Inputs: ATP + NH4+ + diphthine EEF2 (Eef2)
Outputs: PPi + EEF2 {dipthamide at 715} + AMP
Compartment: cytosol
Catalysed by: DPH6, diphthine-ammonia ligase activity (EC 6.3.1.14)
Where:
  diphthine EEF2 (Eef2): with modified L-histidine residue at 715
PMID: 23468660, 23169644, 23486472

Participating genes (3): Dph5, Dph6, Eef2